Menaquinone biosynthesis in Haloarcula marismortui ATCC 43049

Class: Quinol/quinone metabolism. Proteins placed by automatic annotation (unreviewed entries).

Sub-pathway: menaquinol from 1,4-dihydroxy-2-naphthoate
Step 1 of 2: 1,4-dihydroxy-2-naphthoate polyprenyltransferase (EC 2.5.1.74). Genes: menA (rrnAC0845, Q5V3S5)
  an all-trans-polyprenyl diphosphate + 1,4-dihydroxy-2-naphthoate + H(+) = a 2-demethylmenaquinol + CO2 + diphosphate [RHEA:26478]

Not placed at a step:
Member: o-succinylbenzoate synthase (EC 4.2.1.113). Genes: ykfB1 (rrnAC0844, Q5V3S6)
  (1R,6R)-6-hydroxy-2-succinyl-cyclohexa-2,4-diene-1-carboxylate = 2-succinylbenzoate + H2O [RHEA:10196]
Member: 1,4-dihydroxy-2-naphthoyl-CoA synthase (EC 4.1.3.36). Genes: ech1 (rrnAC0841, Q5V3S9)
  2-succinylbenzoyl-CoA + H(+) = 1,4-dihydroxy-2-naphthoyl-CoA + H2O [RHEA:26562]
